One subsystem of AGORA2 Blautia coccoides YL58, a genome-scale metabolic model of Blautia coccoides YL58, version 2.01: 20 reactions and 17 genes.

1. alkaline phosphatase (Dihydroneopterin), EC 3.1.3.1
   7,8-dihydroneopterin 3-triphosphate(4-) + 3 H2O → Dihydroneopterin + 2 H+ + 3 phosphate  (cytosol)
   Genes: ADH70_RS15450 or ADH70_RS13285

2. Meso-diaminopimelate D-dehydrogenase, EC 1.4.1.16
   meso-2,6-Diaminoheptanedioate + H2O + NADP+ ⇌ H+ + L-2-Amino-6-oxopimelate + NADPH + Ammonium  (cytosol)
   Genes: ADH70_RS11575

3. dihydropteroate synthase, EC 2.5.1.15
   2-Amino-4-hydroxy-6-hydroxymethyl-7,8-dihydropteridine + 4-Aminobenzoate → Dihydropteroate + H2O  (cytosol)
   Genes: ADH70_RS13280

4. dihydrofolate synthase, EC 6.3.2.12
   ATP + Dihydropteroate + L-glutamate → ADP + 7,8-Dihydrofolate + H+ + phosphate  (cytosol)
   Genes: (ADH70_RS13295 or ADH70_RS14435) and (ADH70_RS14435 or ADH70_RS13295)

5. dihydrofolate reductase, EC 1.5.1.3
   7,8-Dihydrofolate + NADP+ ⇌ Folate + NADPH  (cytosol)
   Genes: ADH70_RS13325 or ADH70_RS22575

6. Dihydrofolate Reductase, EC 1.5.1.3
   7,8-Dihydrofolate + H+ + NADPH ⇌ NADP+ + 5,6,7,8-Tetrahydrofolate  (cytosol)
   Genes: ADH70_RS13325 or ADH70_RS22575

7. TetrahydrofolateL-glutamate gamma-ligase (ADP-forming), EC 6.3.2.17
   ATP + L-glutamate + 5,6,7,8-Tetrahydrofolate → ADP + H+ + phosphate + Tetrahydrofolyl-[Glu](2)  (cytosol)
   Genes: (ADH70_RS14435 or ADH70_RS13295) and (ADH70_RS13295 or ADH70_RS14435)

8. Formate-Tetrahydrofolate Ligase, EC 6.3.2.17
   ATP + Formate + 5,6,7,8-Tetrahydrofolate → 10-Formyltetrahydrofolate + ADP + phosphate  (cytosol)
   Genes: ADH70_RS21770

9. Folylpolyglutamate Synthetase (10Fthf), EC 6.3.2.17
   10-Formyltetrahydrofolate + ATP + 4 L-glutamate → 10-formyltetrahydrofolate-[Glu](5) + ADP + 3 H2O + H+ + phosphate  (cytosol)
   Genes: (ADH70_RS14435 or ADH70_RS13295) and (ADH70_RS13295 or ADH70_RS14435)

10. Methenyltetrahydrofolate Cyclohydrolase, EC 3.5.4.9
   H2O + 5,10-Methenyltetrahydrofolate ⇌ 10-Formyltetrahydrofolate + H+  (cytosol)
   Genes: ADH70_RS21770 or (ADH70_RS03875 and ADH70_RS03875)

11. Glutamate formiminotransferase (EC 2.1.2.5) @ Glutamate formyltransferase
   5-Formiminotetrahydrofolate + L-glutamate ⇌ N-Formimidoyl-L-glutamate + H+ + 5,6,7,8-Tetrahydrofolate  (cytosol)
   Genes: ADH70_RS08775

12. Formiminotetrahydrofolate Cyclodeaminase (Ec 4.3.1.4), EC 3.2.1.18
   5-Formiminotetrahydrofolate + 2 H+ ⇌ 5,10-Methenyltetrahydrofolate + Ammonium  (cytosol)
   Genes: ADH70_RS03870 or ADH70_RS08770

13. Methylenetetrahydrofolate Dehydrogenase (NADP), EC 1.5.1.5
   5,10-Methylenetetrahydrofolate + NADP+ ⇌ 5,10-Methenyltetrahydrofolate + NADPH  (cytosol)
   Genes: ADH70_RS03875 and ADH70_RS03875

14. 2-amino-4-hydroxy-6-hydroxymethyldihydropteridine diphosphokinase, EC 2.7.6.3
   2-Amino-4-hydroxy-6-hydroxymethyl-7,8-dihydropteridine + ATP → 2-Amino-4-hydroxy-6-hydroxymethyl-7,8-dihydropteridine diphosphate + AMP + H+  (cytosol)
   Genes: ADH70_RS13275

15. dihydropteroate synthase, EC 2.5.1.15
   2-Amino-4-hydroxy-6-hydroxymethyl-7,8-dihydropteridine diphosphate + 4-Aminobenzoate → Dihydropteroate + Diphosphate  (cytosol)
   Genes: ADH70_RS13280

16. methylenetetrahydrofolate reductase NADPH2, EC 1.5.1.20
   5-Methyltetrahydrofolate + NADP+ ⇌ 2 H+ + 5,10-Methylenetetrahydrofolate + NADPH  (cytosol)
   Genes: ADH70_RS03815 or ADH70_RS04800

17. GTP 7, 8-8, 9-Dihydrolase, EC 3.5.4.16
   GTP + H2O → Formamidopyrimidine nucleoside triphosphate  (cytosol)
   Genes: ADH70_RS13290

18. Formamidopyrimidine Nucleoside Triphosphate 7, 8-8, 9-Dihydrolase, EC 3.5.4.16
   Formamidopyrimidine nucleoside triphosphate + H2O → 2,5-Diaminopyrimidine nucleoside triphosphate + Formate + H+  (cytosol)
   Genes: ADH70_RS13290

19. GTP 7, 8-8, 9-Dihydrolase, EC 3.5.4.16
   2,5-Diaminopyrimidine nucleoside triphosphate → 2,5-Diamino-6-(5-triphosphoryl-3,4-trihydroxy-2-oxopentyl)- amino-4-oxopyrimidine  (cytosol)
   Genes: ADH70_RS13290

20. 2-Amino-4-Hydroxy-6- (Erythro-1, 2, 3-Trihydroxypropyl) Dihydropteridine Triphosphate 7, 8-8, 9-Dihydrolase, EC 3.5.4.16
   7,8-dihydroneopterin 3-triphosphate(4-) + H2O → 2,5-Diamino-6-(5-triphosphoryl-3,4-trihydroxy-2-oxopentyl)- amino-4-oxopyrimidine  (cytosol)
   Genes: ADH70_RS13290

Subsystem: Folate metabolism